DUMP biosynthesis in Talaromyces pinophilus

Class: Pyrimidine metabolism. Proteins placed by automatic annotation (unreviewed entries).

Sub-pathway: dUMP from dCTP (dUTP route)
Step 2 of 2: dUTP diphosphatase (EC 3.6.1.23). Genes: TCE0_033r08009 (A0A6V8HA54)
  dUTP + H2O = dUMP + diphosphate + H(+) [RHEA:10248]
